Lipoprotein biosynthesis (N-acyl transfer) in Schaalia turicensis ACS-279-V-Col4

Class: Protein modification. Proteins placed by automatic annotation (unreviewed entries).

Member: apolipoprotein N-acyltransferase (EC 2.3.1.269). Genes: lnt (HMPREF9241_00810, K0ZFB9)
  N-terminal S-1,2-diacyl-sn-glyceryl-L-cysteinyl-[lipoprotein] + a glycerophospholipid = N-acyl-S-1,2-diacyl-sn-glyceryl-L-cysteinyl-[lipoprotein] + a 2-acyl-sn-glycero-3-phospholipid + H(+) [RHEA:48228]
